A KEGG organism pathway
Organism: Tessaracoccus lapidicaptus (Prokaryotes > Bacteria > Actinomycetota > Tessaracoccus)
Derived from the reference map by orthology, which does not show that the pathway is active here.

[Reaction sequence 1 (genes listed for only part of it)]
1) Chorismate <=> Isochorismate (R01717, EC 5.4.4.2). Catalysed by menaquinone-specific isochorismate synthase: dhbC (TLA_TLA_02371).
2) Isochorismate => 2-Succinyl-5-enolpyruvyl-6-hydroxy-3-cyclohexene-1-carboxylate. Isochorismate + 2-Oxoglutarate <=> 2-Succinyl-5-enolpyruvyl-6-hydroxy-3-cyclohexene-1-carboxylate + CO2 (R08165, EC 2.2.1.9). Catalysed by 2-succinyl-5-enolpyruvyl-6-hydroxy-3-cyclohexene-1-carboxylate synthase: menD (TLA_TLA_02365).
3) 2-Succinyl-5-enolpyruvyl-6-hydroxy-3-cyclohexene-1-carboxylate => (1R,6R)-6-Hydroxy-2-succinylcyclohexa-2,4-diene-1-carboxylate. Reaction R08166. No gene is listed for this step.
4) (1R,6R)-6-Hydroxy-2-succinylcyclohexa-2,4-diene-1-carboxylate => 2-Succinylbenzoate. 2-Succinylbenzoate + H2O <=> (1R,6R)-6-Hydroxy-2-succinylcyclohexa-2,4-diene-1-carboxylate (R04031, EC 4.2.1.113). Catalysed by o-succinylbenzoate synthase: menC (TLA_TLA_02364).
5) 2-Succinylbenzoate => 2-Succinylbenzoyl-CoA. ATP + 2-Succinylbenzoate + CoA <=> AMP + Diphosphate + 2-Succinylbenzoyl-CoA (R04030, EC 6.2.1.26). Catalysed by o-succinylbenzoate---CoA ligase: menE (TLA_TLA_02362).
6) 2-Succinylbenzoyl-CoA <=> 1,4-Dihydroxy-2-naphthoyl-CoA. 2-Succinylbenzoyl-CoA <=> 1,4-Dihydroxy-2-naphthoyl-CoA + H2O (R07263, EC 4.1.3.36). Catalysed by naphthoate synthase: menB (TLA_TLA_01268).
7) 1,4-Dihydroxy-2-naphthoyl-CoA => 1,4-Dihydroxy-2-naphthoate. Reaction R07262. No gene is listed for this step.
8) 1,4-Dihydroxy-2-naphthoate + all-trans-Polyprenyl diphosphate => Demethylmenaquinol. all-trans-Polyprenyl diphosphate + 1,4-Dihydroxy-2-naphthoate <=> Demethylmenaquinol + Diphosphate + CO2 (R10757, EC 2.5.1.74). Catalysed by 1,4-dihydroxy-2-naphthoate polyprenyltransferase: menA (TLA_TLA_02363).
9) Demethylmenaquinol => Menaquinol. Demethylmenaquinol + S-Adenosyl-L-methionine <=> Menaquinol + S-Adenosyl-L-homocysteine (R09736, EC 2.1.1.163). Catalysed by demethylmenaquinone methyltransferase / 2-methoxy-6-polyprenyl-1,4-benzoquinol methylase: menG_2 (TLA_TLA_02367).

[Further reactions]
2-Methoxy-6-all-trans-polyprenyl-1,4-benzoquinol => 5-Methoxy-2-methyl-3-(all-trans-polyprenyl)benzene-1,4-diol. S-Adenosyl-L-methionine + 2-Methoxy-6-all-trans-polyprenyl-1,4-benzoquinol <=> S-Adenosyl-L-homocysteine + 5-Methoxy-2-methyl-3-(all-trans-polyprenyl)benzene-1,4-diol (R09737, EC 2.1.1.201). Catalysed by demethylmenaquinone methyltransferase / 2-methoxy-6-polyprenyl-1,4-benzoquinol methylase: menG_2.
Phylloquinone => Phylloquinol. Phylloquinone + NADH + H+ <=> Phylloquinol + NAD+ (R03816, EC 1.6.5.2). Catalysed by NAD(P)H dehydrogenase (quinone): qorB (TLA_TLA_02793).
Menaquinone => Menaquinol. Menaquinone + H+ + NADH <=> Menaquinol + NAD+ (R02964, EC 1.6.5.2). Catalysed by NAD(P)H dehydrogenase (quinone): qorB.
2-Polyprenyl-6-methoxy-1,4-benzoquinone + S-Adenosyl-L-methionine <=> 2-Polyprenyl-3-methyl-6-methoxy-1,4-benzoquinone + S-Adenosyl-L-homocysteine (R08774). Catalysed by demethylmenaquinone methyltransferase / 2-methoxy-6-polyprenyl-1,4-benzoquinol methylase: menG_2.

[Compounds on the reference map, across all species]
L-Tyrosine; 4-Hydroxybenzoate; p-Coumaroyl-CoA; Chorismate; Geranyl diphosphate; Geranylgeranyl diphosphate; Ubiquinol; trans-Cinnamate; Homogentisate; 4-Coumarate; Menaquinone; Isochorismate; 3-(4-Hydroxyphenyl)pyruvate; Phylloquinone; alpha-Tocopherol; gamma-Tocopherol; 2-Succinylbenzoate; 4-Hydroxybenzoyl-CoA; 2-Succinylbenzoyl-CoA; Phylloquinol; 1,4-Dihydroxy-2-naphthoate; (R)-3-(4-Hydroxyphenyl)lactate; 4-(beta-D-Glucosyloxy)benzoate; all-trans-Nonaprenyl diphosphate; Phytyl diphosphate; 2-Polyprenylphenol; (1R,6R)-6-Hydroxy-2-succinylcyclohexa-2,4-diene-1-carboxylate; Menaquinol; all-trans-Polyprenyl diphosphate; 4-Hydroxy-3-polyprenylbenzoate; Vitamin K1 epoxide; Spirodilactone; Geranylhydroquinone; 2-Phytyl-1,4-naphthoquinone; delta-Tocopherol; beta-Tocopherol; alpha-Tocotrienol; beta-Tocotrienol; gamma-Tocotrienol; delta-Tocotrienol; 1,4-Dihydroxy-2-naphthoyl-CoA; 2-Methyl-6-phytylquinol; 2,3-Dimethyl-5-phytylquinol; 2-Succinyl-5-enolpyruvyl-6-hydroxy-3-cyclohexene-1-carboxylate; Plastoquinol-9; Futalosine; Dehypoxanthine futalosine; Cyclic dehypoxanthine futalosine; 1,4-Dihydroxy-6-naphthoate; Shikonin; 2-Polyprenyl-6-hydroxyphenol; 2-Polyprenyl-6-methoxyphenol; 3,4-Dihydroxy-5-polyprenylbenzoate; 3-Methoxy-4-hydroxy-5-polyprenylbenzoate; 2-Methyl-6-solanyl-1,4-benzoquinol; Geranyl-hydroxybenzoate; 3''-Hydroxy-geranylhydroquinone; Deoxyshikonin; Dihydroechinofuran; Dihydroshikonofuran; Demethylmenaquinol; 2-Methoxy-6-all-trans-polyprenyl-1,4-benzoquinol; 5-Methoxy-2-methyl-3-(all-trans-polyprenyl)benzene-1,4-diol; 2,3-Epoxymenaquinone; 6-Geranylgeranyl-2-methylbenzene-1,4-diol; 6-Geranylgeranyl-2,3-dimethylbenzene-1,4-diol; 3-[(1-Carboxyvinyl)oxy]benzoate; 6-Amino-6-deoxyfutalosine; Demethylphylloquinol; 3-Demethylubiquinol; 2-Carboxy-1,4-naphthoquinone

The pathway described above: Ubiquinone and other terpenoid-quinone biosynthesis - Tessaracoccus lapidicaptus
KEGG pathway tla00130
Class: Metabolism > Metabolism of cofactors and vitamins

Ubiquinone (UQ), also called coenzyme Q, and plastoquinone (PQ) are electron carriers in oxidative phosphorylation and photosynthesis, respectively. The quinoid nucleus of ubiquinone is derived from the shikimate pathway; 4-hydroxybenzoate is directly formed from chorismate in bacteria, while it can be formed from either chorismate or tyrosine in yeast. The following biosynthesis of terpenoid moiety involves reactions of prenylation, decarboxylation, and three hydroxylations alternating with three methylations. The order of these reactions are somewhat different between bacteria and yeast. Phylloquinone (vitamin K1), menaquinone (vitamin K2), and tocopherol (vitamin E) are fat-soluble vitamins. Phylloquinone is a compound present in all photosynthetic plants serving as a cofactor for photosystem I-mediated electron transport. Menaquinone is an obligatory component of the electron-transfer pathway in bacteria.

[Related pathways]
Oxidative phosphorylation; Phenylalanine, tyrosine and tryptophan biosynthesis; Terpenoid backbone biosynthesis
